MAPK signaling pathway - Ahaetulla prasina (Asian vine snake)
KEGG pathway apri04010
Organism: Ahaetulla prasina (Asian vine snake) (Eukaryotes > Animals > Reptiles > Squamata)
The steps and any description are KEGG's general ones. This genome's genes are matched to them by orthology.
Class: Environmental Information Processing > Signal transduction

The mitogen-activated protein kinase (MAPK) cascade is a highly conserved module that is involved in various cellular functions, including cell proliferation, differentiation and migration. Mammals express at least four distinctly regulated groups of MAPKs, extracellular signal-related kinases (ERK)-1/2, Jun amino-terminal kinases (JNK1/2/3), p38 proteins (p38alpha/beta/gamma/delta) and ERK5, that are activated by specific MAPKKs: MEK1/2 for ERK1/2, MKK3/6 for the p38, MKK4/7 (JNKK1/2) for the JNKs, and MEK5 for ERK5. Each MAPKK, however, can be activated by more than one MAPKKK, increasing the complexity and diversity of MAPK signalling. Presumably each MAPKKK confers responsiveness to distinct stimuli. For example, activation of ERK1/2 by growth factors depends on the MAPKKK c-Raf, but other MAPKKKs may activate ERK1/2 in response to pro-inflammatory stimuli.

Interactions and regulation (reference wiring, genes placed by orthology)
* Key: -> activation, -| inhibition, => induced expression, =| repressed expression, --- binding, -+- dissociation, ..> indirect effect, -/- lost interaction, ... state change.
* 3',5'-Cyclic AMP -> RAPGEF2; PRKACB/131189981 [PKA]
* RAPGEF2 -> HRAS group (HRAS, KRAS, NRAS, RRAS2, RRAS, MRAS, 131198388 [KRAS])
* HRAS group -> BRAF; RAF1; ARAF
* ARAF -> MAP2K1; MAP2K2 (phosphorylation)
* MAP2K2 phosphorylates MAPK1/MAPK3
* MAPK1/MAPK3 --- LAMTOR3
* MAPK1/MAPK3 phosphorylates 131197420 [MAPT], STMN1, PLA2G4F group (PLA2G4F, PLA2G4A, 131187593 [PLA2G4], 131187594 [PLA2G4], 131187595 [PLA2G4], 131187597 [PLA2G4], 131187598 [PLA2G4], 131187600 [PLA2G4], 131187646 [PLA2G4], 131187654 [PLA2G4], 131187661 [PLA2G4]), MKNK2/MKNK1, RPS6KA2 group (RPS6KA2, RPS6KA3, RPS6KA1, RPS6KA6), ELK1 and MYC
* LAMTOR3 --- MAP2K1; MAP2K2
* MAP2K1 phosphorylates MAPK1/MAPK3
* RPS6KA2 group phosphorylates ATF4
* MKNK2/MKNK1 phosphorylates ATF4
* RAF1 phosphorylates MAP2K1 and MAP2K2
* BRAF phosphorylates MAP2K1 and MAP2K2
* PRKACB/131189981 [PKA] phosphorylates RAP1B
* RAP1B -> BRAF
* Diacylglycerol -> PRKCA/PRKCB/PRKCG; PRKACB/131189981 [PKA]
* PRKCA/PRKCB/PRKCG phosphorylates HRAS group and RAF1
* CACNA1A group (CACNA1A, CACNA1B, CACNA1C, CACNA1D, CACNA1E, CACNA1F, CACNA1G, CACNA1H, CACNA1I, CACNA1S, CACNA2D1, CACNA2D2, CACNA2D3, CACNA2D4, CACNB1, CACNB2, CACNB3, CACNB4, CACNG1, CACNG2, CACNG3, CACNG4, CACNG5, CACNG6, CACNG7, CACNG8) is linked to RASGRF1/RASGRF2 and RASGRP1 group (RASGRP1, RASGRP2, RASGRP3, RASGRP4) via Calcium cation
* RASGRP1 group -> HRAS group
* RASGRF1/RASGRF2 -> HRAS group
* EGF group (EGF, TGFA, AREG, FGF1, FGF2, FGF7, FGF4, FGF3, FGF22, FGF18, FGF9, FGF8, FGF5, FGF20, FGF16, FGF19, FGF21, FGF23, NGF, BDNF, NTF3, INS, IGF1, IGF2, PDGFA, PDGFB, PDGFD, PDGFC, CSF1, KITLG, FLT3LG, VEGFB, VEGFA, PGF, VEGFC, HGF, ANGPT1, ANGPT2, ANGPT4, EFNA3, EFNA4, EFNA1, EFNA2, EFNA5, GDNF, NRTN, ARTN, 131198725 [EREG], 131204872 [VEGFA], 131204739 [ANGPT2]) -> EGFR group (EGFR, ERBB2, ERBB3, ERBB4, FGFR1, FGFR2, FGFR3, FGFR4, NGFR, NTRK1, INSR, IGF1R, PDGFRA, PDGFRB, CSF1R, KIT, FLT3, FLT1, FLT4, KDR, MET, TEK, EPHA2, RET, 131196740 [NGFR], 131191380 [NTRK2], 131205061 [FLT1])
* GNA12/131196323 [GNG12] -> RASA2
* RASA2 -| HRAS group
* SOS2/SOS1 --- GRB2
* SOS2/SOS1 -> HRAS group
* GRB2 --- EGFR group
* NF1 -| HRAS group
* RASA1 -| HRAS group
* PTPRR group (PTPRR, PTPN5, PTPN7, DUSP3) -| MAPK1/MAPK3 (dephosphorylation)
* DUSP1 group (DUSP1, DUSP8, DUSP7, DUSP4, DUSP5, DUSP16, DUSP2, DUSP6, DUSP10, 131186727 [DUSP10]) -| MAPK1/MAPK3 (dephosphorylation)
* HSPA8 group (HSPA8, 131186785 [HSPA1_6_8], 131186786 [HSPA1_6_8], 131204847 [HSPA1_6_8]) -| MAPK9/MAPK8/MAPK10
* MAPK9/MAPK8/MAPK10 --- MAPK8IP3; CRKL/CRK/131198563 [CRK]
* MAPK9/MAPK8/MAPK10 phosphorylates JUN/FOS, JUND, ELK1 and TP53
* MAPK9/MAPK8/MAPK10 -| NFATC1; NFATC3 (phosphorylation)
* PPP3CA/PPP3CC/PPP3R1 dephosphorylates NFATC1 and NFATC3
* the complex of SRF + ELK1 => FOS
* SRF --- ELK1
* RAC1 group (RAC1, CDC42, RAC2, RAC3) -> PAK1/PAK2
* PAK1/PAK2 phosphorylates MAP3K2/MAP3K3/131197469 [MAP3K3]
* MAP3K9/MAP3K21 phosphorylates MAP2K7
* MAP2K7 --- MAPK8IP3
* MAP2K7 phosphorylates MAPK9/MAPK8/MAPK10
* MAP3K8 phosphorylates MAP3K14, CHUK/IKBKB/IKBKG, MAP2K1 and MAP2K2
* CHUK/IKBKB/IKBKG ..> NFKB1 group (NFKB1, NFKB2, RELA, RELB)
* MAP3K14 ..> NFKB1 group
* MAP3K14 phosphorylates CHUK/IKBKB/IKBKG
* PPM1A -| MAP2K3; MAP2K6; MAP2K7; MAP2K4 (dephosphorylation)
* MAP2K4 --- MAPK8IP3; CRKL/CRK/131198563 [CRK]; FLNA; ARRB2/ARRB1
* MAP2K4 phosphorylates MAPK9/MAPK8/MAPK10
* MAP2K6 phosphorylates MAPK13 group (MAPK13, MAPK14, MAPK12, MAPK11)
* MAPK13 group phosphorylates ATF2, ELK1, TP53, DDIT3, MEF2C, MAPKAPK5, MAPKAPK3, RPS6KA5/RPS6KA4 and CDC25B
* RPS6KA5/RPS6KA4 phosphorylates ATF4
* MAPKAPK3 phosphorylates HSPB1 and ATF4
* MAPKAPK5 phosphorylates HSPB1
* MAP2K3 phosphorylates MAPK13 group
* MAPK8IP1 --- MAPK9/MAPK8/MAPK10; MAP2K7; MAP3K11; MAP4K1
* MAP4K1 phosphorylates MAP3K11
* MAP3K11 --- MAPK8IP3
* MAP3K11 phosphorylates MAP2K7
* DUSP8 group (DUSP8, DUSP7, DUSP4, DUSP5, DUSP16, DUSP2, DUSP10, 131186727 [DUSP10]) -| MAPK9/MAPK8/MAPK10; MAPK13 group (dephosphorylation)
* MECOM -| MAPK9/MAPK8/MAPK10
* 131189607 [TNF] -> 131193455 [TNFRSF1A]
* 131193455 [TNFRSF1A] is linked to TRADD (relation type not given)
* TRADD -> TRAF2/131189602 [TRAF2]/131190217 [TRAF2]
* TRADD -> CASP3 (indirect effect)
* CASP3 -> STK4/STK3; PAK1/PAK2
* TRAF2/131189602 [TRAF2]/131190217 [TRAF2] -> MAP4K2; MAP3K5; TAB1
* MAP3K5 phosphorylates MAP2K3 and MAP2K6
* IL1B -> IL1RAP/131199318 [IL1R1]/131199319 [IL1R1]
* IL1RAP/131199318 [IL1R1]/131199319 [IL1R1] -> MYD88
* MYD88 -> IRAK1/IRAK4
* IRAK1/IRAK4 -> TRAF6 (indirect effect)
* TRAF6 --- TAB1
* FASLG -> FAS
* FAS -> DAXX
* DAXX -> MAP3K5
* TGFB1 group (TGFB1, TGFB2, TGFB3, 131186500 [TGFB2]) -> TGFBR2/TGFBR1/131203859 [TGFBR2]
* TGFBR2/TGFBR1/131203859 [TGFBR2] -> DAXX
* Lipopolysaccharide -> CD14
* CD14 ..> TAB1
* MAP3K12/MAP3K13 phosphorylates MAP2K7
* MAP3K20 phosphorylates MAP2K7
* MAP3K6 phosphorylates MAP2K3 and MAP2K6
* AKT1/AKT3/AKT2 -| MAP3K5; MAP2K4 (phosphorylation)
* PTPRR group -| MAPK9/MAPK8/MAPK10; MAPK13 group (dephosphorylation)
* GADD45B/GADD45G/GADD45A -> MAP3K4
* MAP3K4 -> MAP2K3; MAP2K6 (phosphorylation)
* TAB2 --- TRAF6
* ECSIT --- TRAF6
* TAOK3/TAOK1/TAOK2 -> MAP2K3; MAP2K6 (phosphorylation)
* PPP5C -| MAP3K5 (dephosphorylation)
* MAP2K5 phosphorylates MAPK7
* MAPK7 phosphorylates NR4A1

Genes
* CASP3 (131202823): caspase-3 [K02187; EC 3.4.22.56]
* DAXX (131192718): death domain-associated protein 6 isoform X1 [K02308]
* NFKB1 (131202857): nuclear factor NF-kappa-B p105 subunit isoform X1 [K02580]
* NGF (131196039): beta-nerve growth factor isoform X1 [K02582]
* 131196740: tumor necrosis factor receptor superfamily member 16-like [K02583]
* NGFR (131198842): tumor necrosis factor receptor superfamily member 16 isoform X1 [K02583]
* PRKCA (131189703): protein kinase C alpha type isoform X1 [K02677; EC 2.7.11.13]
* HRAS (131184917): GTPase HRas [K02833]
* SOS2 (131188104): son of sevenless [K03099]
* SOS1 (131189153): son of sevenless [K03099]
* 131189607: tumor necrosis factor-like [K03156]
* 131193455: tumor necrosis factor receptor superfamily member 1A-like isoform X1 [K03158]
* TRADD (131183951): tumor necrosis factor receptor type 1-associated DEATH domain protein [K03171]
* TRAF2 (131186030): TNF receptor-associated factor 2 isoform X1 [K03173; EC 2.3.2.27]
* 131189602: TNF receptor-associated factor 2-like [K03173; EC 2.3.2.27]
* 131190217: TNF receptor-associated factor 1-like [K03173; EC 2.3.2.27]
* TRAF6 (131187423): TNF receptor-associated factor 6 [K03175; EC 2.3.2.27]
* NTRK1 (131186552): high affinity nerve growth factor receptor [K03176; EC 2.7.10.1]
* 131186785: heat shock 70 kDa protein-like [K03283]
* 131186786: heat shock 70 kDa protein II-like [K03283]
* HSPA8 (131203904): heat shock cognate 71 kDa protein [K03283]
* 131204847: heat shock cognate 71 kDa protein-like [K03283]
* CACNA1A (131190955): voltage-dependent P\/Q-type calcium channel subunit alpha-1A [K04344]
* 131189981: cAMP-dependent protein kinase catalytic subunit alpha-like [K04345; EC 2.7.11.11]
* PRKACB (131194596): cAMP-dependent protein kinase catalytic subunit beta isoform X1 [K04345; EC 2.7.11.11]
* GNA12 (131185123): guanine nucleotide-binding protein subunit alpha-12 [K04346]
* 131196323: guanine nucleotide-binding protein G(I)/G(S)/G(O) subunit gamma-12 [K04347]
* PPP3CA (131203039): protein phosphatase 3 catalytic subunit alpha isoform X1 [K04348; EC 3.1.3.16]
* PPP3CC (131203989): serine/threonine-protein phosphatase 2B catalytic subunit gamma isoform isoform X1 [K04348; EC 3.1.3.16]
* RASGRF1 (131184647): Ras-specific guanine nucleotide-releasing factor 1 [K04349]
* RASGRP1 (131187670): RAS guanyl-releasing protein 1 [K04350]
* RASA1 (131190936): Ras GTPase-activating protein 1 [K04352]
* BDNF (131186956): brain-derived neurotrophic factor isoform X1 [K04355]
* NTF3 (131202254): neurotrophin-3 isoform X1 [K04356]
* EGF (131203443): pro-epidermal growth factor [K04357]
* FGF7 (131184806): fibroblast growth factor 7 [K04358]
* FGF4 (131187229): fibroblast growth factor 4 [K04358]
* FGF3 (131187500): fibroblast growth factor 3 [K04358]
* FGF22 (131188226): fibroblast growth factor 22 [K04358]
* FGF18 (131197154): LOW QUALITY PROTEIN: fibroblast growth factor 18 [K04358]
* FGF9 (131199778): fibroblast growth factor 9 isoform X1 [K04358]
* FGF8 (131200996): fibroblast growth factor 8 [K04358]
* FGF5 (131203019): fibroblast growth factor 5 [K04358]
* FGF20 (131203216): fibroblast growth factor 20 [K04358]
* FGF16 (131205115): fibroblast growth factor 16 isoform X1 [K04358]
* PDGFA (131185124): platelet-derived growth factor subunit A [K04359]
* 131191380: BDNF/NT-3 growth factors receptor-like isoform X1 [K04360; EC 2.7.10.1]
* EGFR (131198824): epidermal growth factor receptor isoform X1 [K04361; EC 2.7.10.1]
* FGFR1 (131203823): fibroblast growth factor receptor 1 isoform X1 [K04362; EC 2.7.10.1]
* PDGFRA (131202829): platelet-derived growth factor receptor alpha [K04363; EC 2.7.10.1]
* GRB2 (131191303): growth factor receptor-bound protein 2 [K04364]
* BRAF (131202576): serine/threonine-protein kinase B-raf [K04365; EC 2.7.11.1]
* RAF1 (131192562): RAF proto-oncogene serine/threonine-protein kinase isoform X1 [K04366; EC 2.7.11.1]
* MAP2K1 (131184910): dual specificity mitogen-activated protein kinase kinase 1 isoform X1 [K04368; EC 2.7.12.2]
* MAP2K2 (131188390): dual specificity mitogen-activated protein kinase kinase 2 [K04369; EC 2.7.12.2]
* LAMTOR3 (131202807): ragulator complex protein LAMTOR3 [K04370]
* MAPK1 (131185647): mitogen-activated protein kinase 1 [K04371; EC 2.7.11.24]
* MAPK3 (131197779): mitogen-activated protein kinase 3 [K04371; EC 2.7.11.24]
* MKNK2 (131188259): MAP kinase-interacting serine/threonine-protein kinase 2 [K04372; EC 2.7.11.1]
* MKNK1 (131194268): MAP kinase-interacting serine/threonine-protein kinase 1 [K04372; EC 2.7.11.1]
* RPS6KA2 (131190604): ribosomal protein S6 kinase alpha-2 [K04373; EC 2.7.11.1]
* RPS6KA3 (131199746): ribosomal protein S6 kinase alpha-3 [K04373; EC 2.7.11.1]
* RPS6KA1 (131204223): ribosomal protein S6 kinase alpha-1 isoform X1 [K04373; EC 2.7.11.1]
* RPS6KA6 (131205045): ribosomal protein S6 kinase alpha-6 isoform X1 [K04373; EC 2.7.11.1]
* ATF4 (131202229): cyclic AMP-dependent transcription factor ATF-4 [K04374]
* ELK1 (131191938): ETS domain-containing protein Elk-1 [K04375]
* MYC (131195762): myc proto-oncogene protein [K04377]
* SRF (131189194): serum response factor isoform X1 [K04378]
* FOS (131187775): protein c-Fos [K04379]
* 131197420: microtubule-associated protein tau-like isoform X1 [K04380]
* STMN1 (131204452): stathmin 1 [K04381]
* 131199318: interleukin-1 receptor type 1-like isoform X1 [K04386]
* 131199319: interleukin-1 receptor-like 2 isoform X1 [K04386]
* TGFBR2 (131196803): TGF-beta receptor type-2 [K04388; EC 2.7.11.30]
* 131203859: TGF-beta receptor type-2-like [K04388; EC 2.7.11.30]
* FASLG (131194640): tumor necrosis factor ligand superfamily member 6 [K04389]
* FAS (131200848): tumor necrosis factor receptor superfamily member 6 isoform X1 [K04390]
* CD14 (131195249): monocyte differentiation antigen CD14 [K04391]
* RAC1 (131184996): ras-related C3 botulinum toxin substrate 1 [K04392]
* CDC42 (131187056): cell division control protein 42 homolog isoform X1 [K04393]
* GADD45B (131188454): growth arrest and DNA damage-inducible protein GADD45 beta [K04402]
* GADD45G (131193321): growth arrest and DNA damage-inducible protein GADD45 gamma [K04402]
* GADD45A (131196322): growth arrest and DNA damage-inducible protein GADD45 alpha [K04402]
* TAB1 (131202222): TGF-beta-activated kinase 1 and MAP3K7-binding protein 1 [K04403]
* TAB2 (131191591): TGF-beta-activated kinase 1 and MAP3K7-binding protein 2 [K04404]
* ECSIT (131190950): evolutionarily conserved signaling intermediate in Toll pathway [K04405]
* MAP4K3 (131189160): mitogen-activated protein kinase kinase kinase kinase 3 isoform X1 [K04406; EC 2.7.11.1]
* MAP4K4 (131199694): mitogen-activated protein kinase kinase kinase kinase 4 isoform X1 [K04407; EC 2.7.11.1]
* NRK (131204915): nik-related protein kinase isoform X1 [K04407; EC 2.7.11.1]
* MAP4K1 (131204761): mitogen-activated protein kinase kinase kinase kinase 1 isoform X1 [K04408; EC 2.7.11.1]
* PAK1 (131200134): serine/threonine-protein kinase PAK 1 isoform X1 [K04409; EC 2.7.11.1]
* PAK2 (131200447): serine/threonine-protein kinase PAK 2 [K04410; EC 2.7.11.1]
* STK4 (131194850): serine/threonine-protein kinase 4 [K04411]
* STK3 (131194518): serine/threonine-protein kinase 3 [K04412]
* MAP4K2 (131186519): mitogen-activated protein kinase kinase kinase kinase 2 isoform X1 [K04414; EC 2.7.11.1]
* MAP3K8 (131198334): mitogen-activated protein kinase kinase kinase 8 isoform X1 [K04415; EC 2.7.11.25]
* MAP3K9 (131187548): mitogen-activated protein kinase kinase kinase 9 [K04417; EC 2.7.11.25]
* MAP3K11 (131186396): mitogen-activated protein kinase kinase kinase 11 [K04419; EC 2.7.11.25]
* MAP3K2 (131204514): mitogen-activated protein kinase kinase kinase 2 isoform X1 [K04420; EC 2.7.11.25]
* MAP3K3 (131197164): mitogen-activated protein kinase kinase kinase 3 isoform X1 [K04421; EC 2.7.11.25]
* 131197469: mitogen-activated protein kinase kinase kinase 3-like [K04421; EC 2.7.11.25]
* MAP3K13 (131200454): mitogen-activated protein kinase kinase kinase 13 isoform X1 [K04422; EC 2.7.11.25]
* MAP3K12 (131189537): mitogen-activated protein kinase kinase kinase 12 [K04423; EC 2.7.11.25]
* MAP3K20 (131201960): mitogen-activated protein kinase kinase kinase 20 isoform X1 [K04424; EC 2.7.11.25]
* MAP3K6 (131204877): mitogen-activated protein kinase kinase kinase 6 [K04425; EC 2.7.11.25]
* MAP3K5 (131192139): mitogen-activated protein kinase kinase kinase 5 [K04426; EC 2.7.11.25]
* MAP3K4 (131190807): mitogen-activated protein kinase kinase kinase 4 isoform X1 [K04428; EC 2.7.11.25]
* TAOK3 (131185530): serine/threonine-protein kinase TAO3 isoform X1 [K04429; EC 2.7.11.1]
* TAOK1 (131188601): serine/threonine-protein kinase TAO1 isoform X1 [K04429; EC 2.7.11.1]
* TAOK2 (131196615): serine/threonine-protein kinase TAO2 isoform X1 [K04429; EC 2.7.11.1]
* MAP2K4 (131193212): dual specificity mitogen-activated protein kinase kinase 4 isoform X1 [K04430; EC 2.7.12.2]
* MAP2K7 (131189657): dual specificity mitogen-activated protein kinase kinase 7 isoform X1 [K04431; EC 2.7.12.2]
* MAP2K3 (131185369): dual specificity mitogen-activated protein kinase kinase 3 isoform X1 [K04432; EC 2.7.12.2]
* MAP2K6 (131193154): dual specificity mitogen-activated protein kinase kinase 6 isoform X1 [K04433; EC 2.7.12.2]
* MAPK8IP1 (131187448): mitogen-activated protein kinase 8 interacting protein 1 [K04434]
* MAPK8IP3 (131185386): mitogen-activated protein kinase 8 interacting protein 3 [K04436]
* FLNA (131189893): filamin-A [K04437]
* CRKL (131185608): C-crk adapter molecule crk [K04438]
* CRK (131188548): C-crk adapter molecule crk [K04438]
* 131198563: C-crk adapter molecule crk [K04438]
* ARRB2 (131197374): beta-arrestin [K04439]
* ARRB1 (131199592): beta-arrestin [K04439]
* MAPK9 (131190845): mitogen-activated protein kinase 9 isoform X1 [K04440; EC 2.7.11.24]
* MAPK8 (131200243): mitogen-activated protein kinase 8 isoform X1 [K04440; EC 2.7.11.24]
* MAPK10 (131202781): mitogen-activated protein kinase 10 isoform X1 [K04440; EC 2.7.11.24]
* MAPK13 (131195354): mitogen-activated protein kinase 13 [K04441; EC 2.7.11.24]
* MAPK14 (131196334): mitogen-activated protein kinase 14 isoform X1 [K04441; EC 2.7.11.24]
* MAPK12 (131201873): mitogen-activated protein kinase 12 isoform X1 [K04441; EC 2.7.11.24]
* MAPK11 (131201911): mitogen-activated protein kinase 11 [K04441; EC 2.7.11.24]
* MAPKAPK5 (131185484): MAP kinase-activated protein kinase 5 isoform X1 [K04442; EC 2.7.11.1]
* MAPKAPK3 (131193615): MAP kinase-activated protein kinase 3 isoform X1 [K04444; EC 2.7.11.1]
* RPS6KA5 (131187851): ribosomal protein S6 kinase alpha-5 [K04445; EC 2.7.11.1]
* NFATC1 (131194368): nuclear factor of activated T-cells, cytoplasmic 1 isoform X1 [K04446]
* JUN (131193919): transcription factor Jun [K04448]
* JUND (131188193): transcription factor JunD [K04449]
* ATF2 (131201858): cyclic AMP-dependent transcription factor ATF-2 [K04450]
* TP53 (131197474): cellular tumor antigen p53 isoform X1 [K04451]
* DDIT3 (131191478): DNA damage-inducible transcript 3 protein isoform X1 [K04452]
* MEF2C (131190893): myocyte-specific enhancer factor 2C isoform X1 [K04454]
* HSPB1 (131188835): heat shock protein beta-1 [K04455]
* AKT1 (131187974): RAC-alpha serine/threonine-protein kinase [K04456; EC 2.7.11.1]
* AKT3 (131189498): RAC-gamma serine/threonine-protein kinase isoform X1 [K04456; EC 2.7.11.1]
* AKT2 (131204269): RAC-beta serine/threonine-protein kinase isoform X1 [K04456; EC 2.7.11.1]
* PPM1A (131188021): protein phosphatase 1A isoform X1 [K04457; EC 3.1.3.16]
* PTPRR (131202449): receptor-type tyrosine-protein phosphatase R [K04458; EC 3.1.3.48]
* DUSP8 (131185295): dual specificity protein phosphatase 8 isoform X1 [K04459; EC 3.1.3.16, 3.1.3.48]
* DUSP7 (131189683): dual specificity protein phosphatase 7 [K04459; EC 3.1.3.16, 3.1.3.48]
* DUSP4 (131193730): dual specificity protein phosphatase 4 [K04459; EC 3.1.3.16, 3.1.3.48]
* DUSP5 (131201360): dual specificity protein phosphatase 5 [K04459; EC 3.1.3.16, 3.1.3.48]
* DUSP16 (131202089): dual specificity protein phosphatase 16 [K04459; EC 3.1.3.16, 3.1.3.48]
* DUSP2 (131203798): dual specificity protein phosphatase 2 [K04459; EC 3.1.3.16, 3.1.3.48]
* PPP5C (131204683): serine/threonine-protein phosphatase 5 [K04460; EC 3.1.3.16]
* PPM1B (131189223): protein phosphatase 1B isoform X1 [K04461; EC 3.1.3.16]
* MECOM (131200876): histone-lysine N-methyltransferase MECOM isoform X1 [K04462; EC 2.1.1.367]
* MAP2K5 (131184903): dual specificity mitogen-activated protein kinase kinase 5 isoform X1 [K04463; EC 2.7.12.2]
* MAPK7 (131197298): mitogen-activated protein kinase 7 [K04464; EC 2.7.11.24]
* NR4A1 (131191062): nuclear receptor subfamily 4 group A member 1 [K04465]
* MAP3K14 (131197759): mitogen-activated protein kinase kinase kinase 14 isoform X1 [K04466; EC 2.7.11.25]
* CHUK (131199180): inhibitor of nuclear factor kappa-B kinase subunit alpha [K04467; EC 2.7.11.10]
* NLK (131188741): serine/threonine-protein kinase NLK isoform X1 [K04468; EC 2.7.11.24]
* 131197008: serine/threonine-protein kinase NLK2-like [K04468; EC 2.7.11.24]
* NFKB2 (131200765): nuclear factor NF-kappa-B p100 subunit isoform X1 [K04469]
* IL1B (131203631): interleukin-1 beta [K04519]
* INS (131188828): insulin [K04526]
* INSR (131188177): insulin receptor [K04527; EC 2.7.10.1]
* TGFBR1 (131196902): TGF-beta receptor type-1 [K04674; EC 2.7.11.30]
* IL1RAP (131201204): interleukin 1 receptor accessory protein [K04723]
* MYD88 (131197807): myeloid differentiation primary response protein MyD88 [K04729]
* IRAK1 (131191609): interleukin-1 receptor-associated kinase 1 isoform X1 [K04730; EC 2.7.11.1]
* IRAK4 (131201839): LOW QUALITY PROTEIN: interleukin-1 receptor-associated kinase 4 [K04733; EC 2.7.11.1]
* RELA (131186557): transcription factor p65 [K04735]
* CACNA1B (131186272): voltage-dependent N-type calcium channel subunit alpha-1B [K04849]
* CACNA1C (131202696): voltage-dependent L-type calcium channel subunit alpha-1C [K04850]
* CACNA1D (131192185): voltage-dependent L-type calcium channel subunit alpha-1D [K04851]
* CACNA1E (131196226): voltage-dependent R-type calcium channel subunit alpha-1E [K04852]
* CACNA1F (131191024): LOW QUALITY PROTEIN: voltage-dependent L-type calcium channel subunit alpha-1F [K04853]
* CACNA1G (131190828): voltage-dependent T-type calcium channel subunit alpha-1G isoform X1 [K04854]
* CACNA1H (131185264): voltage-dependent T-type calcium channel subunit alpha-1H [K04855]
* CACNA1I (131202185): voltage-dependent T-type calcium channel subunit alpha-1I [K04856]
* CACNA1S (131196419): voltage-dependent L-type calcium channel subunit alpha-1S isoform X1 [K04857]
* CACNA2D1 (131201691): voltage-dependent calcium channel subunit alpha-2/delta-1 isoform X1 [K04858]
* CACNA2D2 (131190191): voltage-dependent calcium channel subunit alpha-2/delta-2 isoform X1 [K04859]
* CACNA2D3 (131191932): voltage-dependent calcium channel subunit alpha-2/delta-3 [K04860]
* CACNA2D4 (131201975): LOW QUALITY PROTEIN: voltage-dependent calcium channel subunit alpha-2/delta-4 [K04861]
* CACNB1 (131196633): voltage-dependent L-type calcium channel subunit beta-1 isoform X1 [K04862]
* CACNB2 (131197764): voltage-dependent L-type calcium channel subunit beta-2 isoform X1 [K04863]
* CACNB3 (131191462): voltage-dependent L-type calcium channel subunit beta-3 isoform X1 [K04864]
* CACNB4 (131203006): voltage-dependent L-type calcium channel subunit beta-4 [K04865]
* CACNG1 (131189745): voltage-dependent calcium channel gamma-1 subunit isoform X1 [K04866]
* CACNG2 (131202648): voltage-dependent calcium channel gamma-2 subunit [K04867]
* CACNG3 (131185075): voltage-dependent calcium channel gamma-3 subunit [K04868]
* CACNG4 (131193024): voltage-dependent calcium channel gamma-4 subunit [K04869]
* CACNG5 (131193256): voltage-dependent calcium channel gamma-5 subunit [K04870]
* CACNG6 (131196792): voltage-dependent calcium channel gamma-6 subunit [K04871]
* CACNG7 (131196791): voltage-dependent calcium channel gamma-7 subunit isoform X1 [K04872]
* CACNG8 (131196796): voltage-dependent calcium channel gamma-8 subunit [K04873]
* ERBB2 (131198329): receptor tyrosine-protein kinase erbB-2 isoform X1 [K05083; EC 2.7.10.1]
* ERBB3 (131190961): receptor tyrosine-protein kinase erbB-3 [K05084; EC 2.7.10.1]
* ERBB4 (131199897): receptor tyrosine-protein kinase erbB-4 [K05085; EC 2.7.10.1]
* IGF1R (131184878): insulin-like growth factor 1 receptor [K05087; EC 2.7.10.1]
* PDGFRB (131190103): platelet-derived growth factor receptor beta [K05089; EC 2.7.10.1]
* CSF1R (131189954): macrophage colony-stimulating factor 1 receptor isoform X1 [K05090; EC 2.7.10.1]
* KIT (131202949): mast/stem cell growth factor receptor Kit [K05091; EC 2.7.10.1]
* FLT3 (131200154): receptor-type tyrosine-protein kinase FLT3 [K05092; EC 2.7.10.1]
* FGFR2 (131200949): fibroblast growth factor receptor 2 isoform X1 [K05093; EC 2.7.10.1]
* FGFR3 (131200224): fibroblast growth factor receptor 3 isoform X1 [K05094; EC 2.7.10.1]
* FGFR4 (131192408): fibroblast growth factor receptor 4 isoform X1 [K05095; EC 2.7.10.1]
* FLT1 (131199625): vascular endothelial growth factor receptor 1 [K05096; EC 2.7.10.1]
* 131205061: vascular endothelial growth factor receptor kdr-like isoform X1 [K05096; EC 2.7.10.1]
* FLT4 (131190898): vascular endothelial growth factor receptor 3 isoform X1 [K05097; EC 2.7.10.1]
* KDR (131203094): vascular endothelial growth factor receptor 2 [K05098; EC 2.7.10.1]
* MET (131202211): hepatocyte growth factor receptor isoform X1 [K05099; EC 2.7.10.1]
* EPHA2 (131187058): ephrin type-A receptor 2 [K05103; EC 2.7.10.1]
* TEK (131191946): angiopoietin-1 receptor isoform X1 [K05121; EC 2.7.10.1]
* RET (131201264): proto-oncogene tyrosine-protein kinase receptor Ret [K05126; EC 2.7.10.1]
* VEGFB (131186645): vascular endothelial growth factor B isoform X1 [K05448]
* VEGFA (131187715): vascular endothelial growth factor A, long form isoform X1 [K05448]
* 131204872: snake venom vascular endothelial growth factor toxin apiscin-like [K05448]
* VEGFC (131203061): vascular endothelial growth factor C isoform X1 [K05449]
* PDGFD (131199549): platelet-derived growth factor D isoform X1 [K05450]
* PDGFC (131202897): platelet-derived growth factor C isoform X1 [K05450]
* GDNF (131191662): glial cell line-derived neurotrophic factor isoform X1 [K05452]
* CSF1 (131194296): macrophage colony-stimulating factor 1 [K05453]
* FLT3LG (131196808): fms-related tyrosine kinase 3 ligand isoform X1 [K05454]
* IGF1 (131202458): insulin-like growth factor I isoform X1 [K05459]
* HGF (131202315): hepatocyte growth factor isoform X1 [K05460]
* KITLG (131202023): kit ligand [K05461]
* EFNA3 (131186637): ephrin-A3 isoform X1 [K05462]
* EFNA4 (131186638): ephrin-A4 [K05462]
* EFNA1 (131186676): ephrin-A1 isoform X1 [K05462]
* EFNA2 (131188318): ephrin-A2 [K05462]
* EFNA5 (131191298): ephrin-A5 isoform X1 [K05462]
* ANGPT1 (131195929): angiopoietin-1 [K05465]
* ANGPT2 (131195350): angiopoietin-2 isoform X1 [K05466]
* 131204739: angiopoietin-2-like isoform X1 [K05466]
* ANGPT4 (131195870): angiopoietin-4 isoform X1 [K05467]
* CDC25B (131203484): M-phase inducer phosphatase 2 isoform X1 [K05866; EC 3.1.3.48]
* PPP3R1 (131197728): calcineurin subunit B type 1 isoform X1 [K06268]
* IKBKB (131203844): inhibitor of nuclear factor kappa-B kinase subunit beta [K07209; EC 2.7.11.10]
* IKBKG (131191305): NF-kappa-B essential modulator [K07210]
* 131198388: GTPase KRas [K07827]
* KRAS (131202281): GTPase KRas [K07827]
* NRAS (131195174): GTPase NRas [K07828]
* RRAS2 (131186042): Ras-related protein R-Ras2 [K07830]
* RRAS (131196674): Ras-related protein R-Ras2 [K07830]
* MRAS (131204418): Ras-related protein M-Ras [K07831]
* RAP1B (131201824): Ras-related protein Rap-1B [K07836]
* RAC2 (131202350): Ras-related C3 botulinum toxin substrate 2 [K07860]
* RAC3 (131190088): Ras-related C3 botulinum toxin substrate 3 [K07861]
* RAPGEF2 (131203444): rap guanine nucleotide exchange factor 2 isoform X1 [K08018]
* NF1 (131188729): neurofibromin 1 [K08052]
* RASA2 (131200623): Ras GTPase-activating protein 2 [K08053]
* TGFA (131204009): protransforming growth factor alpha [K08774]
* ARAF (131191616): serine/threonine-protein kinase A-Raf isoform X1 [K08845; EC 2.7.11.1]
* RELB (131204357): transcription factor RelB isoform X1 [K09253]
* AREG (131197805): amphiregulin [K09782]
* 131198725: proepiregulin-like [K09784]
* RASGRF2 (131191273): Ras-specific guanine nucleotide-releasing factor 2 [K12326]
* RASGRP2 (131186521): RAS guanyl-releasing protein 2 [K12361]
* RASGRP3 (131188633): RAS guanyl-releasing protein 3 [K12362]
* RASGRP4 (131204709): RAS guanyl-releasing protein 4 [K12363]
* TGFB1 (131204693): transforming growth factor beta-1 proprotein [K13375]
* 131186500: transforming growth factor beta-2 proprotein-like [K13376]
* TGFB2 (131189310): transforming growth factor beta-2 proprotein isoform X1 [K13376]
* TGFB3 (131187782): transforming growth factor beta-3 proprotein [K13377]
* IGF2 (131185418): insulin-like growth factor II [K13769]
* PLA2G4F (131187592): cytosolic phospholipase A2 zeta [K16342; EC 3.1.1.4]
* 131187593: cytosolic phospholipase A2 epsilon-like [K16342; EC 3.1.1.4]
* 131187594: cytosolic phospholipase A2 epsilon-like [K16342; EC 3.1.1.4]
* 131187595: cytosolic phospholipase A2 epsilon-like [K16342; EC 3.1.1.4]
* 131187597: cytosolic phospholipase A2 epsilon-like [K16342; EC 3.1.1.4]
* 131187598: cytosolic phospholipase A2 epsilon-like [K16342; EC 3.1.1.4]
* 131187600: cytosolic phospholipase A2 beta-like [K16342; EC 3.1.1.4]
* 131187646: cytosolic phospholipase A2 zeta-like [K16342; EC 3.1.1.4]
* 131187654: cytosolic phospholipase A2 epsilon-like [K16342; EC 3.1.1.4]
* 131187661: cytosolic phospholipase A2 epsilon-like [K16342; EC 3.1.1.4]
* PLA2G4A (131194107): cytosolic phospholipase A2 isoform X1 [K16342; EC 3.1.1.4]
* RPS6KA4 (131186378): ribosomal protein S6 kinase alpha-4 isoform X1 [K16510; EC 2.7.11.1]
* PGF (131187765): placenta growth factor isoform X1 [K16859]
* NFATC3 (131184150): nuclear factor of activated T-cells, cytoplasmic 3 [K17333]
* PDGFB (131202230): platelet-derived growth factor subunit B [K17386]
* MAP3K21 (131189819): mitogen-activated protein kinase kinase kinase 21 [K17534; EC 2.7.11.25]
* DUSP3 (131197722): dual specificity protein phosphatase 3 [K17614; EC 3.1.3.16, 3.1.3.48]
* PTPN5 (131185614): tyrosine-protein phosphatase non-receptor type 5 [K18018; EC 3.1.3.48]
* PTPN7 (131195934): tyrosine-protein phosphatase non-receptor type 7 [K18019; EC 3.1.3.48]
* FGF1 (131193324): fibroblast growth factor 1 isoform X1 [K18496]
* FGF2 (131203162): fibroblast growth factor 2 [K18497]
* PRKCB (131185074): protein kinase C beta type [K19662; EC 2.7.11.13]
* PRKCG (131198774): protein kinase C gamma type [K19663; EC 2.7.11.13]
* 131186727: dual specificity protein phosphatase 10-like isoform X1 [K20216; EC 3.1.3.16, 3.1.3.48]
* DUSP10 (131189327): dual specificity protein phosphatase 10 [K20216; EC 3.1.3.16, 3.1.3.48]
* DUSP1 (131189813): dual specificity protein phosphatase 1 [K21278; EC 3.1.3.16, 3.1.3.48]
* DUSP6 (131202491): dual specificity protein phosphatase 6 isoform X1 [K21946; EC 3.1.3.16, 3.1.3.48]
* FGF23 (131202000): fibroblast growth factor 23 [K22428]
* FGF21 (131198086): fibroblast growth factor 21 [K22429]
* FGF19 (131187491): fibroblast growth factor 19 [K22603]
* NRTN (131188451): neurturin isoform X1 [K25414]
* ARTN (131195595): artemin [K25415]
